# Nucleotide metabolism > deoxynucleotides > salvage pathway > multisubstrate deoxyribonucleoside kinase (TK2)

Organism: Oryza sativa ssp. indica
Source: MapMan bin assignment (PLAZA 5.0)

Genes assigned to this bin (2):
- OsR498G0102428000.01
- OsR498G0510897900.01

Identifier: 6.3.2.2
Parent bin: Nucleotide metabolism > deoxynucleotides > salvage pathway
